# Phototransduction - fly - Girardinichthys multiradiatus (darkedged splitfin)
KEGG pathway gmu04745
Organism: Girardinichthys multiradiatus (darkedged splitfin) (Eukaryotes > Animals > Fishes > other Teleostei)
Derived from the reference map by orthology, which does not show that the pathway is active here.
Class: Organismal Systems > Sensory system

[Interactions and regulation (reference wiring, genes placed by orthology)]
  calm1a group (calm1a, calm2a, calml4a, calm3a, 124881816 [CALM]) binds myo3a/myo3b.
  myo3a/myo3b binds actb1 group (actb1, 124863544 [ACTB_G1], 124863674 [ACTB_G1], 124877225 [ACTB_G1], 124877540 [ACTB_G1], 124878464 [ACTB_G1]).
  gng13a group (gng13a, 124872425 [GNAQ], 124877731 [GNAQ], 124863294 [GNG13], 124863731 [GNG13]) activates plcb2 group (plcb2, plcb3, plcb1l, 124859357 [PLCB], 124881650 [PLCB]).
  plcb2 group activates Diacylglycerol and D-myo-Inositol 1,4,5-trisphosphate.
  Diacylglycerol activates 124862966 [PRKCA]/124864797 [PRKCA]/124867838 [PRKCA].
  124862966 [PRKCA]/124864797 [PRKCA]/124867838 [PRKCA] activates trpc4b/124875849 [TRPC4] by phosphorylation.
  D-myo-Inositol 1,4,5-trisphosphate activates itpr1b/124856805 [ITPR1].
  Arachidonate activates trpc4b/124875849 [TRPC4].
  Calcium cation activates 124862966 [PRKCA]/124864797 [PRKCA]/124867838 [PRKCA].
  Calcium cation binds calm1a group.
  Calcium cation acts indirectly on trpc4b/124875849 [TRPC4].

[Genes]
  grk3 (124872423): beta-adrenergic receptor kinase 2 [K00910; EC 2.7.11.15]
  calm1a (124855816): calmodulin-1a [K02183]
  calm2a (124859157): calmodulin 2a (phosphorylase kinase, delta) [K02183]
  calml4a (124867418): calmodulin-like protein 4a [K02183]
  124881816: calmodulin-1 [K02183]
  calm3a (124883886): calmodulin 3a (phosphorylase kinase, delta) isoform X1 [K02183]
  124862966: protein kinase C alpha type-like isoform X1 [K02677; EC 2.7.11.13]
  124864797: protein kinase C alpha type-like isoform X1 [K02677; EC 2.7.11.13]
  124867838: protein kinase C alpha type isoform X1 [K02677; EC 2.7.11.13]
  camk2g2 (124858726): calcium/calmodulin-dependent protein kinase type II subunit gamma isoform X1 [K04515; EC 2.7.11.17]
  camk2d2 (124867851): calcium/calmodulin-dependent protein kinase type II delta 2 chain isoform X1 [K04515; EC 2.7.11.17]
  camk2b2 (124872448): calcium/calmodulin-dependent protein kinase type II subunit beta isoform X1 [K04515; EC 2.7.11.17]
  124875180: calcium/calmodulin-dependent protein kinase type II subunit gamma isoform X1 [K04515; EC 2.7.11.17]
  camk2a (124876485): calcium/calmodulin-dependent protein kinase type II subunit alpha [K04515; EC 2.7.11.17]
  camk2b1 (124877446): calcium/calmodulin-dependent protein kinase (CaM kinase) II beta 1 isoform X1 [K04515; EC 2.7.11.17]
  camk2d1 (124881210): calcium/calmodulin-dependent protein kinase type II delta 1 chain isoform X1 [K04515; EC 2.7.11.17]
  124863294: guanine nucleotide-binding protein G(I)/G(S)/G(O) subunit gamma-13 [K04547]
  124863731: guanine nucleotide-binding protein G(I)/G(S)/G(O) subunit gamma-13 [K04547]
  gng13a (124869085): guanine nucleotide-binding protein G(I)/G(S)/G(O) subunit gamma-13a [K04547]
  124872425: guanine nucleotide-binding protein G(q) subunit alpha-like isoform X1 [K04634]
  124877731: guanine nucleotide-binding protein G(q) subunit alpha [K04634]
  itpr1b (124856653): inositol 1,4,5-trisphosphate receptor type 1 isoform X1 [K04958]
  124856805: inositol 1,4,5-trisphosphate receptor type 1-like isoform X1 [K04958]
  124875849: transient receptor potential cation channel subfamily C member 4 [K04967]
  trpc4b (124883584): transient receptor potential cation channel subfamily C member 4 [K04967]
  124863544: actin, cytoplasmic 1 [K05692]
  124863674: actin, cytoplasmic 1 [K05692]
  actb1 (124868339): actin, cytoplasmic 1 [K05692]
  124877225: actin beta/gamma 1 [K05692]
  124877540: actin, muscle-like [K05692]
  124878464: actin beta/gamma 1 [K05692]
  plcb2 (124855466): 1-phosphatidylinositol 4,5-bisphosphate phosphodiesterase beta-2 [K05858; EC 3.1.4.11]
  124859357: 1-phosphatidylinositol 4,5-bisphosphate phosphodiesterase beta-1 isoform X1 [K05858; EC 3.1.4.11]
  plcb3 (124880665): 1-phosphatidylinositol 4,5-bisphosphate phosphodiesterase beta-3 [K05858; EC 3.1.4.11]
  124881650: 1-phosphatidylinositol 4,5-bisphosphate phosphodiesterase beta-4-like isoform X1 [K05858; EC 3.1.4.11]
  plcb1l (124882233): 1-phosphatidylinositol 4,5-bisphosphate phosphodiesterase beta-1 [K05858; EC 3.1.4.11]
  myo3a (124857609): myosin-IIIa isoform X1 [K08834; EC 2.7.11.1]
  myo3b (124871197): myosin-IIIb [K08834; EC 2.7.11.1]
  dagla (124866738): diacylglycerol lipase-alpha isoform X1 [K13806; EC 3.1.1.116]
  daglb (124875742): diacylglycerol lipase-beta [K13806; EC 3.1.1.116]
  ppef1 (124867639): serine/threonine-protein phosphatase with EF-hands 1 isoform X1 [K13807; EC 3.1.3.16]
  124872263: serine/threonine-protein phosphatase with EF-hands 2-like [K13807; EC 3.1.3.16]
  ppef2a (124877478): serine/threonine-protein phosphatase with EF-hands 2 [K13807; EC 3.1.3.16]
